# Cysteine and methionine metabolism - Pseudoalteromonas nigrifaciens
KEGG pathway png00270
Organism: Pseudoalteromonas nigrifaciens (Prokaryotes > Bacteria > other Gammaproteobacteria > Pseudoalteromonas)
Genes are placed on KEGG's reference pathway by orthology. The organism may not use every step.
Class: Metabolism > Amino acid metabolism

[Methionine biosynthesis, aspartate => homoserine => methionine (module M00017, complete in this genome)]
1. L-Aspartate => 4-Phospho-L-aspartate. ATP + L-Aspartate <=> ADP + 4-Phospho-L-aspartate (R00480, EC 2.7.2.4). Catalysed by aspartate kinase: lysC (PNIG_a0642), lysC (PNIG_a1612); bifunctional aspartokinase / homoserine dehydrogenase 1: thrA (PNIG_a3046); bifunctional aspartokinase / homoserine dehydrogenase 2: metL (PNIG_a3473).
2. 4-Phospho-L-aspartate => L-Aspartate 4-semialdehyde. L-Aspartate 4-semialdehyde + Orthophosphate + NADP+ <=> 4-Phospho-L-aspartate + NADPH + H+ (R02291, EC 1.2.1.11). Catalysed by aspartate-semialdehyde dehydrogenase: asd (PNIG_b0712), asd (PNIG_a2750).
3. L-Aspartate 4-semialdehyde <=> L-Homoserine. L-Homoserine + NAD+ <=> L-Aspartate 4-semialdehyde + NADH + H+ (R01773, EC 1.1.1.3). Catalysed by bifunctional aspartokinase / homoserine dehydrogenase 1: thrA; bifunctional aspartokinase / homoserine dehydrogenase 2: metL. Alternatively: L-Homoserine + NADP+ <=> L-Aspartate 4-semialdehyde + NADPH + H+ (R01775, EC 1.1.1.3). Catalysed by bifunctional aspartokinase / homoserine dehydrogenase 1: thrA; bifunctional aspartokinase / homoserine dehydrogenase 2: metL.
4. L-Homoserine <=> O-Succinyl-L-homoserine. Succinyl-CoA + L-Homoserine <=> CoA + O-Succinyl-L-homoserine (R01777, EC 2.3.1.46). Catalysed by homoserine O-acetyltransferase/O-succinyltransferase: metX (PNIG_a3739); homoserine O-succinyltransferase/O-acetyltransferase: metA (PNIG_a2895).
5. O-Succinyl-L-homoserine => L-Cystathionine. O-Succinyl-L-homoserine + L-Cysteine <=> L-Cystathionine + Succinate (R03260, EC 2.5.1.48). Catalysed by cystathionine gamma-synthase: metB (PNIG_a3474).
6. From the product of step 3: L-Homoserine => O-Phospho-L-homoserine. ATP + L-Homoserine <=> ADP + O-Phospho-L-homoserine (R01771, EC 2.7.1.39). Catalysed by homoserine kinase: thrB1 (PNIG_a3045).
7. O-Phospho-L-homoserine => L-Cystathionine. Reaction R13363. No gene is listed for this step.
8. L-Cystathionine => L-Homocysteine. L-Cystathionine + H2O <=> L-Homocysteine + Ammonia + Pyruvate (R01286, EC 4.4.1.13). Catalysed by cysteine-S-conjugate beta-lyase: metC (PNIG_a2586).
9. L-Homocysteine => L-Methionine. 5-Methyltetrahydrofolate + L-Homocysteine <=> Tetrahydrofolate + L-Methionine (R00946, EC 2.1.1.13). Catalysed by 5-methyltetrahydrofolate--homocysteine methyltransferase: metH (PNIG_a2893), PNIG_a2894. Alternatively: 5-Methyltetrahydropteroyltri-L-glutamate + L-Homocysteine <=> Tetrahydropteroyltri-L-glutamate + L-Methionine (R04405, EC 2.1.1.14). Catalysed by 5-methyltetrahydropteroyltriglutamate--homocysteine methyltransferase: metE (PNIG_a1955).

[Cysteine biosynthesis, serine => cysteine (module M00021, complete in this genome)]
1. L-Serine <=> O-Acetyl-L-serine. L-Serine + Acetyl-CoA <=> O-Acetyl-L-serine + CoA (R00586, EC 2.3.1.30). Catalysed by serine O-acetyltransferase: cysE (PNIG_a0774).
2. O-Acetyl-L-serine + Hydrogen sulfide => L-Cysteine. O-Acetyl-L-serine + Hydrogen sulfide <=> L-Cysteine + Acetate (R00897, EC 2.5.1.47). Catalysed by cysteine synthase: cysK (PNIG_a2579).

[Further reactions]
L-Methionine => S-Adenosyl-L-methionine. Orthophosphate + Diphosphate + S-Adenosyl-L-methionine <=> ATP + L-Methionine + H2O (R00177, EC 2.5.1.6). Catalysed by S-adenosylmethionine synthetase: metK (PNIG_a0804).
S-Adenosyl-L-methionine => S-Adenosylmethioninamine. S-Adenosyl-L-methionine + H+ <=> S-Adenosylmethioninamine + CO2 (R00178, EC 4.1.1.50). Catalysed by S-adenosylmethionine decarboxylase: speD (PNIG_a0223).
S-Adenosylmethioninamine => 5'-Methylthioadenosine. S-Adenosylmethioninamine + Putrescine <=> 5'-Methylthioadenosine + Spermidine (R01920, EC 2.5.1.16). Catalysed by spermidine synthase: speE (PNIG_a3614), speE (PNIG_b0041), speE (PNIG_a0046), PNIG_a0194.
5'-Methylthioadenosine => 5-Methylthio-D-ribose. 5'-Methylthioadenosine + H2O <=> Adenine + 5-Methylthio-D-ribose (R01401, EC 3.2.2.9). Catalysed by adenosylhomocysteine nucleosidase: mtnN (PNIG_a0661).
5'-Methylthioadenosine => S-Methyl-5-thio-D-ribose 1-phosphate. 5'-Methylthioadenosine + Orthophosphate <=> Adenine + S-Methyl-5-thio-D-ribose 1-phosphate (R01402, EC 2.4.2.28). Catalysed by purine-nucleoside/S-methyl-5'-thioadenosine phosphorylase / adenosine deaminase: yfiH (PNIG_a1128).
S-Methyl-5-thio-D-ribulose 1-phosphate => 2,3-Diketo-5-methylthiopentyl-1-phosphate. S-Methyl-5-thio-D-ribulose 1-phosphate <=> 2,3-Diketo-5-methylthiopentyl-1-phosphate + H2O (R07392, EC 4.2.1.109). Catalysed by methylthioribulose-1-phosphate dehydratase: mtnB (PNIG_a3707).
S-Adenosyl-L-homocysteine => S-Ribosyl-L-homocysteine. S-Adenosyl-L-homocysteine + H2O <=> S-Ribosyl-L-homocysteine + Adenine (R00194, EC 3.2.2.9). Catalysed by adenosylhomocysteine nucleosidase: mtnN.
L-Methionine => Methanethiol. L-Methionine + H2O <=> Methanethiol + Ammonia + 2-Oxobutanoate (R00654, EC 4.4.1.11). Catalysed by methionine-gamma-lyase: PNIG_a2708.
Methanethiol => L-Methionine. O-Acetyl-L-homoserine + Methanethiol <=> L-Methionine + Acetate (R00651, EC 2.5.1.49). Catalysed by O-acetylhomoserine (thiol)-lyase: metY (PNIG_b0644).
L-Homoserine => O-Acetyl-L-homoserine. Acetyl-CoA + L-Homoserine <=> CoA + O-Acetyl-L-homoserine (R01776, EC 2.3.1.31). Catalysed by homoserine O-acetyltransferase/O-succinyltransferase: metX; homoserine O-succinyltransferase/O-acetyltransferase: metA.
O-Acetyl-L-homoserine => L-Homocysteine. O-Acetyl-L-homoserine + Hydrogen sulfide <=> L-Homocysteine + Acetate (R01287, EC 2.5.1.49). Catalysed by O-acetylhomoserine (thiol)-lyase: metY.
O-Acetyl-L-homoserine => L-Homocysteine. O-Acetyl-L-homoserine + Thiosulfate + Thioredoxin + H+ <=> L-Homocysteine + Sulfite + Thioredoxin disulfide + Acetate (R02026). Catalysed by cystathionine gamma-synthase: metB; O-acetylhomoserine (thiol)-lyase: metY.
O-Acetyl-L-homoserine => L-Cystathionine. O-Acetyl-L-homoserine + L-Cysteine <=> L-Cystathionine + Acetate (R03217, EC 2.5.1.48). Catalysed by cystathionine gamma-synthase: metB.
O-Succinyl-L-homoserine => 2-Oxobutanoate. O-Succinyl-L-homoserine + H2O <=> 2-Oxobutanoate + Succinate + Ammonia (R00999, EC 2.5.1.48). Catalysed by cystathionine gamma-synthase: metB.
2-Oxobutanoate <=> (S)-2-Aminobutanoate. (S)-2-Aminobutanoate + 2-Oxoglutarate <=> 2-Oxobutanoate + L-Glutamate (R10991, EC 2.6.1.42). Catalysed by branched-chain amino acid aminotransferase: ilvE (PNIG_a1691).
(S)-2-Aminobutanoate => gamma-L-Glutamyl-L-2-aminobutyrate. ATP + L-Glutamate + (S)-2-Aminobutanoate <=> ADP + Orthophosphate + gamma-L-Glutamyl-L-2-aminobutyrate (R10993, EC 6.3.2.2). Catalysed by glutamate---cysteine ligase: gshA (PNIG_b0134), gshA (PNIG_a1132).
gamma-L-Glutamyl-L-2-aminobutyrate => Ophthalmate. ATP + gamma-L-Glutamyl-L-2-aminobutyrate + Glycine <=> ADP + Orthophosphate + Ophthalmate (R10994, EC 6.3.2.3). Catalysed by glutathione synthase: gshB (PNIG_a3311).
O-Succinyl-L-homoserine => L-Homocysteine. O-Succinyl-L-homoserine + Hydrogen sulfide <=> L-Homocysteine + Succinate (R01288, EC 2.5.1.48). Catalysed by cystathionine gamma-synthase: metB.
L-Cysteine <=> Pyruvate. L-Cysteine + H2O <=> Hydrogen sulfide + Pyruvate + Ammonia (R00782, EC 4.4.1.13). Catalysed by cysteine-S-conjugate beta-lyase: metC.
3-Sulfino-L-alanine => 3-Sulfinylpyruvate. 3-Sulfino-L-alanine + 2-Oxoglutarate <=> 3-Sulfinylpyruvate + L-Glutamate (R02619, EC 2.6.1.1). Catalysed by aspartate aminotransferase: aspC (PNIG_a1156).
Mercaptopyruvate => Pyruvate. Mercaptopyruvate + Thioredoxin <=> Hydrogen sulfide + Pyruvate + Thioredoxin disulfide (R03105, EC 2.8.1.2). Catalysed by thiosulfate/3-mercaptopyruvate sulfurtransferase: sseA (PNIG_a0557).
L-Cysteine <=> Mercaptopyruvate. L-Cysteine + 2-Oxoglutarate <=> Mercaptopyruvate + Glutamate (R00896, EC 2.6.1.1). Catalysed by aspartate aminotransferase: aspC.
L-Cysteate <=> 3-Sulfopyruvate. L-Cysteate + 2-Oxoglutarate <=> 3-Sulfopyruvate + L-Glutamate (R02433, EC 2.6.1.1). Catalysed by aspartate aminotransferase: aspC.
L-Cystine => Thiocysteine. L-Cystine + H2O <=> Pyruvate + Ammonia + Thiocysteine (R02408, EC 4.4.1.13). Catalysed by cysteine-S-conjugate beta-lyase: metC.
L-Serine => Dehydroalanine. L-Serine <=> Dehydroalanine + H2O (R00590, EC 4.3.1.17). Catalysed by L-serine dehydratase: sdaA (PNIG_a1437).
O-Phospho-L-serine <=> 3-Phosphonooxypyruvate. O-Phospho-L-serine + 2-Oxoglutarate <=> 3-Phosphonooxypyruvate + L-Glutamate (R04173, EC 2.6.1.52). Catalysed by phosphoserine aminotransferase: serC (PNIG_a1888).
3-Phosphonooxypyruvate <=> 3-Phospho-D-glycerate. 3-Phospho-D-glycerate + NAD+ <=> 3-Phosphonooxypyruvate + NADH + H+ (R01513, EC 1.1.1.95). Catalysed by D-3-phosphoglycerate dehydrogenase / 2-oxoglutarate reductase: serA (PNIG_a0799).
O-Phospho-L-serine => L-Cysteine. O-Phospho-L-serine + Hydrogen sulfide <=> L-Cysteine + Orthophosphate (R07274, EC 2.5.1.47). Catalysed by cysteine synthase: cysK.
1-Aminocyclopropane-1-carboxylate => 2-Oxobutanoate. 1-Aminocyclopropane-1-carboxylate + H2O <=> 2-Oxobutanoate + Ammonia (R00997, EC 3.5.99.7). Catalysed by 1-aminocyclopropane-1-carboxylate deaminase: PNIG_a3448.
L-Methionine S-oxide => L-Methionine. L-Methionine + Thioredoxin disulfide + H2O <=> L-Methionine S-oxide + Thioredoxin (R02025, EC 1.8.4.14). Catalysed by L-methionine (R)-S-oxide reductase: PNIG_a2194, PNIG_a1155.
(2R)-3-Sulfolactate <=> 3-Sulfopyruvate. (2R)-3-Sulfolactate + NAD+ <=> 3-Sulfopyruvate + NADH + H+ (R07136, EC 1.1.1.37). Catalysed by malate dehydrogenase: mdh (PNIG_a3396).

[Modules complete in this genome]
Cysteine biosynthesis, serine => cysteine (M00021)
Methionine biosynthesis, aspartate => homoserine => methionine (M00017)
